MapMan bin: Photosynthesis > CAM/C4 photosynthesis > NAD-dependent malate dehydrogenase
Species: Oryza sativa ssp. japonica
Database: MapMan bin assignment (PLAZA 5.0)
Identifier: 1.4.2
Parent bin: Photosynthesis > CAM/C4 photosynthesis

Genes assigned to this bin (2):
- LOC4348905 (malate dehydrogenase, cytoplasmic-like)
- LOC4336595 (malate dehydrogenase, cytoplasmic-like)
